A KEGG organism pathway
Organism: Panthera pardus (leopard) (Eukaryotes > Animals > Mammals > Carnivora)
The steps and any description are KEGG's general ones. This genome's genes are matched to them by orthology.

[Genes]
  DAG1 (109247807): dystroglycan 1 [K06265]
  TFRC (109266237): transferrin receptor protein 1 [K06503]
  LAMP2 (109250737): LOW QUALITY PROTEIN: lysosome-associated membrane glycoprotein 2 [K06528]
  LAMP1 (109264034): lysosome-associated membrane glycoprotein 1 [K06528]
  CD209 (109254195): CD209 antigen [K06563]
  NRP2 (109265181): neuropilin-2 isoform X1 [K06819]
  MYH10 (109245884): myosin-10 isoform X1 [K10352]
  MYH14 (109253020): LOW QUALITY PROTEIN: myosin-14 [K10352]
  MYH9 (109265504): myosin-9 isoform X1 [K10352]
  MYH11 (109278371): myosin-11 isoform X1 [K10352]
  PCDH9 (109247136): protocadherin delta 1 [K16498]
  PCDH20 (109247144): protocadherin delta 1 [K16498]
  PCDH1 (109252217): protocadherin delta 1 [K16498]
  PCDH11X (109257550): protocadherin delta 1 [K16498]
  PCDH7 (109269562): protocadherin delta 1 [K16498]

This pathway is Virion - Lassa virus and SFTS virus - Panthera pardus (leopard).
KEGG pathway ppad03273
Class: Genetic Information Processing > Information processing in viruses
